Gut microbiome atlas model msp_0418: Cysteine and methionine metabolism
Organism: unclassified Gemmiger (metagenomic species pangenome msp_0418)
24 reactions.
The model file names no subsystems; reactions are grouped by the subsystem or pathway that their identifiers have in BiGG, VMH, KEGG or MetaCyc, so a group may be only a fragment of its pathway.

1. serine O-acetyltransferase (rxn00423), EC 2.3.1.30
   Acetyl-CoA + L-Serine => CoA + O-Acetyl-L-serine  (cytosol)

2. O3-Acetyl-L-serine acetate-lyase (adding hydrogen sulfide) (rxn00649), EC 2.5.1.47, 2.5.1.65, 4.2.99.8
   H2S + O-Acetyl-L-serine => Acetate + H+ + L-Cysteine  (cytosol)

3. O-Acetyl-L-homoserine succinate-lyase (adding cysteine) (rxn02302), EC 2.5.1.49, 4.2.99.9
   L-Cysteine + O-Acetyl-L-homoserine <=> Acetate + Cystathionine  (cytosol)

4. L-Cysteine L-homocysteine-lyase (deaminating) (rxn00566), EC 4.1.99.1, 4.4.1.1, 4.4.1.8
   H2O + L-Cysteine => NH3 + Pyruvate + H2S  (cytosol)

5. L-Cystine Lysteine-lyase (deaminating) (rxn01735), EC 4.4.1.1, 4.4.1.8
   H2O + L-Cystine <=> NH3 + Pyruvate + Thiocysteine  (cytosol)

6. O-Acetyl-L-homoserine acetate-lyase (adding methanethiol) (rxn00952), EC 2.5.1.49, 4.2.99.8, 4.2.99.10
   H2S + O-Acetyl-L-homoserine => Acetate + H+ + Homocysteine  (cytosol)

7. 5-Methyltetrahydrofolate:L-homocysteine S-methyltransferase (rxn00693), EC 2.1.1.13, 2.1.1.14
   5-Methyltetrahydrofolate + Homocysteine => L-Methionine + Tetrahydrofolate  (cytosol)

8. ATP:L-methione S-adenosyltransferase (rxn00126), EC 2.5.1.6
   H2O + ATP + L-Methionine <=> Phosphate + PPi + S-Adenosyl-L-methionine  (cytosol)

9. S-Adenosyl-L-methionine:DNA (cytosine-5-)-methyltransferase (rxn06799), EC 2.1.1.37
   S-Adenosyl-L-methionine + DNA cytosine => S-Adenosyl-homocysteine + H+ + DNA 5-methylcytosine  (cytosol)

10. S-Adenosyl-L-homocysteine homocysteinylribohydrolase (rxn00143), EC 3.2.2.9
   H2O + S-Adenosyl-homocysteine <=> Adenine + S-Ribosylhomocysteine  (cytosol)

11. Methylthioadenosine methylthioribohydrolase (rxn01021), EC 3.2.2.16, 3.2.2.9
   H2O + 5-Methylthioadenosine <=> Adenine + 5-Methylthio-D-ribose  (cytosol)

12. L-Methionine methanethiol-lyase (deaminating) (rxn00456), EC 4.4.1.11
   H2O + L-Methionine <=> NH3 + 2-Oxobutyrate + MTTL  (cytosol)

13. O-Succinyl-L-homoserine succinate-lyase (adding cysteine) (rxn05957), EC 2.5.1.48, 4.2.99.9, 2.5.1.-
   H2S + O-Succinyl-L-homoserine => Succinate + H+ + Homocysteine  (cytosol)

14. L-Cysteine:2-oxoglutarate aminotransferase (rxn00647), EC 2.6.1.3, 2.6.1.1
   2-Oxoglutarate + L-Cysteine <=> L-Glutamate + Mercaptopyruvate  (cytosol)

15. L-Cysteate:2-oxoglutarate aminotransferase (rxn01757), EC 2.6.1.1
   2-Oxoglutarate + L-Cysteate <=> L-Glutamate + 3-Sulfopyruvate  (cytosol)

16. 3-Sulfino-L-alanine:2-oxoglutarate aminotransferase (rxn01906), EC 2.6.1.1
   L-Glutamate + 3-Sulfinopyruvate => 2-Oxoglutarate + 3-Sulfinoalanine  (cytosol)

17. L-Serine hydro-lyase (deaminating) (rxn00426), EC 4.3.1.17
   L-Serine <=> H2O + Dehydroalanine  (cytosol)

18. Acetyl-CoA:L-homoserine O-acetyltransferase (rxn01303), EC 2.3.1.31
   Acetyl-CoA + L-Homoserine => CoA + O-Acetyl-L-homoserine  (cytosol)

19. O-Acetyl-L-homoserine acetate-lyase (adding methanethiol) (rxn06078), EC 2.5.1.49
   H2S2O3 + O-Acetyl-L-homoserine + trdrd => Acetate + Sulfite + Homocysteine + trdox  (cytosol)

20. Succinyl-CoA:L-homoserine O-succinyltransferase (rxn01304), EC 2.3.1.46
   Succinyl-CoA + L-Homoserine => CoA + O-Succinyl-L-homoserine  (cytosol)

21. O-Succinyl-L-homoserine succinate-lyase (adding cysteine) (rxn00740), EC 2.5.1.48, 4.2.99.9
   H2O + O-Succinyl-L-homoserine => NH3 + Succinate + H+ + 2-Oxobutyrate  (cytosol)

22. S-Adenosylmethioninamine:putrescine 3-aminopropyltransferase (rxn01406), EC 2.5.1.16
   Putrescine + S-Adenosylmethioninamine => H+ + 5-Methylthioadenosine + Spermidine  (cytosol)

23. S-Adenosylmethioninamine:putrescine 3-aminopropyltransferase (rxn02061), EC 2.5.1.16, 2.5.1.22
   Spermidine + S-Adenosylmethioninamine => H+ + 5-Methylthioadenosine + Spermine  (cytosol)

24. L-methionine:oxidized-thioredoxin S-oxidoreductase (rxn06077), EC 1.8.4.13, 1.8.4.14
   L-Methionine S-oxide + trdrd => H2O + L-Methionine + trdox  (cytosol)